L-alanine degradation via transaminase pathway in Gossypium barbadense

Class: Amino-acid degradation. Proteins placed by automatic annotation (unreviewed entries).

Sub-pathway: pyruvate from L-alanine
Step 1 of 1: glycine transaminase (EC 2.6.1.4); alanine--glyoxylate transaminase (EC 2.6.1.44). Genes: ES319_A03G148700v1 (A0A2P5VQP8), ES319_D02G184500v1 (A0A5J5SEY0)
  glycine + 2-oxoglutarate = glyoxylate + L-glutamate [RHEA:14089]
  glyoxylate + L-alanine = glycine + pyruvate [RHEA:24248]

Not placed at a step:
Other members. Genes: ES319_D13G069100v1 (A0A5J5NI75), ES319_D13G147800v1 (A0A5J5NLQ2), ES319_D13G171100v1 (A0A5J5NN38), ES319_D10G054600v1 (A0A5J5PMX5), ES319_D10G141700v1 (A0A5J5PR86), ES319_D05G146600v1 (A0A5J5RD44), ES319_A10G053900v1 (A0A5J5TZ99), ES319_A05G147400v1 (A0A5J5VNQ3)
